Folate metabolism in Lachnospiraceae bacterium 2 1 58FAA
Subsystem of AGORA2 Lachnospiraceae bacterium 2 1 58FAA, a genome-scale metabolic model of Lachnospiraceae bacterium 2 1 58FAA, version 2.01. It holds 12 reactions and 8 genes.
Reactions are grouped by the subsystem they have in other AGORA2 strains.

1. 4-amino-4-deoxychorismate synthase, EC 2.6.1.85
   chorismate + L-glutamine → 4-amino-4-deoxychorismate + L-glutamate  (cytoplasm)
   Genes: HMPREF0991_RS02365
   MetaNetX MNXR30623

2. dihydrofolate synthase, EC 6.3.2.12
   ATP + Dihydropteroate + L-glutamate → ADP + 7,8-Dihydrofolate + H+ + phosphate  (cytoplasm)
   Genes: HMPREF0991_RS09115 and HMPREF0991_RS09115
   MetaNetX MNXR32670

3. dihydrofolate reductase, EC 1.5.1.3
   7,8-Dihydrofolate + NADP+ ⇌ Folate + NADPH  (cytoplasm)
   Genes: HMPREF0991_RS05480
   MetaNetX MNXR2269

4. Dihydrofolate Reductase, EC 1.5.1.3
   7,8-Dihydrofolate + H+ + NADPH ⇌ NADP+ + 5,6,7,8-Tetrahydrofolate  (cytoplasm)
   Genes: HMPREF0991_RS05480
   Rhea 15012; KEGG R00939; MetaNetX MNXR97401

5. TetrahydrofolateL-glutamate gamma-ligase (ADP-forming), EC 6.3.2.17
   ATP + L-glutamate + 5,6,7,8-Tetrahydrofolate → ADP + H+ + phosphate + Tetrahydrofolyl-[Glu](2)  (cytoplasm)
   Genes: HMPREF0991_RS09115 and HMPREF0991_RS09115
   MetaNetX MNXR82872

6. Formate-Tetrahydrofolate Ligase, EC 6.3.2.17
   ATP + Formate + 5,6,7,8-Tetrahydrofolate → 10-Formyltetrahydrofolate + ADP + phosphate  (cytoplasm)
   Genes: HMPREF0991_RS00475
   MetaNetX MNXR2319

7. Folylpolyglutamate Synthetase (10Fthf), EC 6.3.2.17
   10-Formyltetrahydrofolate + ATP + 4 L-glutamate → 10-formyltetrahydrofolate-[Glu](5) + ADP + 3 H2O + H+ + phosphate  (cytoplasm)
   Genes: HMPREF0991_RS09115 and HMPREF0991_RS09115
   MetaNetX MNXR81305

8. Methenyltetrahydrofolate Cyclohydrolase, EC 3.5.4.9
   H2O + 5,10-Methenyltetrahydrofolate ⇌ 10-Formyltetrahydrofolate + H+  (cytoplasm)
   Genes: HMPREF0991_RS00475 or ((HMPREF0991_RS00470 or HMPREF0991_RS12825) and (HMPREF0991_RS12825 or HMPREF0991_RS00470))
   Rhea 23703; KEGG R01655; MetaNetX MNXR101748

9. Meso-diaminopimelate D-dehydrogenase, EC 1.4.1.16
   meso-2,6-Diaminoheptanedioate + H2O + NADP+ ⇌ H+ + L-2-Amino-6-oxopimelate + NADPH + Ammonium  (cytoplasm)
   Genes: HMPREF0991_RS08735
   MetaNetX MNXR93769

10. 5-Formethyltetrahydrofolate Cyclo-Ligase, EC 6.3.3.2
   5-formyltetrahydrofolate(2-) + ATP → ADP + 5,10-Methenyltetrahydrofolate + phosphate  (cytoplasm)
   Genes: HMPREF0991_RS06215
   Rhea 10491; KEGG R02301; MetaNetX MNXR99668

11. Methylenetetrahydrofolate Dehydrogenase (NADP), EC 1.5.1.5
   5,10-Methylenetetrahydrofolate + NADP+ ⇌ 5,10-Methenyltetrahydrofolate + NADPH  (cytoplasm)
   Genes: (HMPREF0991_RS00470 or HMPREF0991_RS12825) and (HMPREF0991_RS12825 or HMPREF0991_RS00470)
   Rhea 22815; KEGG R01220; MetaNetX MNXR101749

12. 5-Methyltetrahydrofolate:NAD+ Oxidoreductase / Ec:1.5.1.20
   5-Methyltetrahydrofolate + NAD+ ⇌ 2 H+ + 5,10-Methylenetetrahydrofolate + NADH  (cytoplasm)
   MetaNetX MNXR3644